Isoprenoid biosynthesis in Treponema denticola ATCC 35405

Genome GCF_000008185.1 (Spirochaetota); 10 of 18 orthologous groups present.

- GpsA, Glycerol-3-phosphate dehydrogenase (COG0240; EC 1.1.1.94): TDE_RS09905 (WP_002679888.1, 357 aa)
  (1) sn-glycerol 3-phosphate + NAD(+) = dihydroxyacetone phosphate + NADH + H(+). (2) sn-glycerol 3-phosphate + NADP(+) = dihydroxyacetone phosphate + NADPH + H(+)
- DAK1, Dihydroxyacetone kinase (COG2376; EC 2.7.1.29;EC 2.7.1.121): TDE_RS11145 (WP_002680280.1, 209 aa), TDE_RS11150 (WP_002674237.1, 335 aa)
  dihydroxyacetone + ATP = dihydroxyacetone phosphate + ADP + H(+); dihydroxyacetone + phosphoenolpyruvate = dihydroxyacetone phosphate + pyruvate
- LldD, Isopentenyl-diphosphate delta-isomerase (COG1304; EC 5.3.3.2): TDE_RS04145 (WP_002682131.1, 308 aa)
  isopentenyl diphosphate = dimethylallyl diphosphate
- Dxr, 1-deoxy-D-xylulose 5-phosphate reductoisomerase (COG0743; EC 1.1.1.267): TDE_RS11060 (WP_002680260.1, 381 aa)
  2-C-methyl-D-erythritol 4-phosphate + NADP(+) = 1-deoxy-D-xylulose 5-phosphate + NADPH + H(+)
- IspA, Geranylgeranyl pyrophosphate synthase (COG0142; EC 2.5.1.10): TDE_RS07355 (WP_164920597.1, 344 aa)
  isopentenyl diphosphate + (2E)-geranyl diphosphate = (2E,6E)-farnesyl diphosphate + diphosphate
- IspD, 2-C-methyl-D-erythritol 4-phosphate cytidylyltransferase (COG1211; EC 2.7.7.60): TDE_RS10815 (WP_002680203.1, 243 aa)
  2-C-methyl-D-erythritol 4-phosphate + CTP + H(+) = 4-CDP-2-C-methyl-D-erythritol + diphosphate
- IspE, 4-diphosphocytidyl-2-C-methyl-D-erythritol 2-phosphate synthase (COG1947; EC 2.7.1.148): TDE_RS06400 (WP_002678892.1, 284 aa)
  4-CDP-2-C-methyl-D-erythritol + ATP = 4-CDP-2-C-methyl-D-erythritol 2-phosphate + ADP + H(+)
- IspF, 2-C-methyl-D-erythritol 2,4-cyclodiphosphate synthase (COG0245; EC 4.6.1.12): TDE_RS10820 (WP_002680204.1, 161 aa)
  4-CDP-2-C-methyl-D-erythritol 2-phosphate = 2-C-methyl-D-erythritol 2,4-cyclic diphosphate + CMP
- IspG, 4-hydroxy-3-methylbut-2-enyl diphosphate synthase IspG/GcpE (COG0821; EC 1.17.7.1;EC 1.17.7.3): TDE_RS06065 (WP_002678768.1, 387 aa)
  (2E)-4-hydroxy-3-methylbut-2-enyl diphosphate + 2 oxidized [2Fe-2S]-[ferredoxin] + H2O = 2-C-methyl-D-erythritol 2,4-cyclic diphosphate + 2 reduced [2Fe-2S]-[ferredoxin] + H(+); (2E)-4-hydroxy-3-methylbut-2-enyl diphosphate + oxidized [flavodoxin] + H2O + 2 H(+) = 2-C-methyl-D-erythritol 2,4-cyclic diphosphate + reduced [flavodoxin]
- IspH, 4-Hydroxy-3-methylbut-2-enyl diphosphate reductase IspH (COG0761; EC 1.17.7.4): TDE_RS05240 (WP_002682405.1, 289 aa)
  (1) isopentenyl diphosphate + 2 oxidized [2Fe-2S]-[ferredoxin] + H2O = (2E)-4-hydroxy-3-methylbut-2-enyl diphosphate + 2 reduced [2Fe-2S]-[ferredoxin] + 2 H(+). (2) dimethylallyl diphosphate + 2 oxidized [2Fe-2S]-[ferredoxin] + H2O = (2E)-4-hydroxy-3-methylbut-2-enyl diphosphate + 2 reduced [2Fe-2S]-[ferredoxin] + 2 H(+)
Not found in this genome: GlpA (COG0578), GldA (COG0371), PksG (COG3425), HMG1 (COG1257), ERG12 (COG1577), ERG8 (COG3890), MVD1 (COG3407), Idi (COG1443)
